Protoheme biosynthesis in Paenisporosarcina antarctica

Class: Porphyrin-containing compound metabolism. Proteins placed by automatic annotation (unreviewed entries).

Member: coproporphyrinogen III oxidase (coproporphyrin-forming) (EC 1.3.3.15). Genes: hemY (E2636_16290, A0A4P7A2F3), hemY (E2636_04540, A0A4P7A2W8)
  coproporphyrinogen III + 3 O2 = coproporphyrin III + 3 H2O2 [RHEA:43436]
Member: coproporphyrin ferrochelatase (EC 4.99.1.9). Genes: hemH (E2636_04535, A0A4P6ZVB0)
  Fe-coproporphyrin III + 2 H(+) = coproporphyrin III + Fe(2+) [RHEA:49572]
